A KEGG organism pathway
Organism: Paenibacillus xylanexedens (Prokaryotes > Bacteria > Bacilli > Paenibacillus)
Projected from a reference pathway through KEGG orthologs, so not all of it need apply to this organism.

## Reactions
* Acetoacetate => Acetone. Acetoacetate <=> Acetone + CO2 (R01366, EC 4.1.1.4). Catalysed by acetoacetate decarboxylase: BS614_18985.
* Succinate <=> Fumarate. Quinone + Succinate <=> Hydroquinone + Fumarate (R02164, EC 1.3.5.1). Catalysed by succinate dehydrogenase flavoprotein subunit: BS614_28105; succinate dehydrogenase iron-sulfur subunit: BS614_28100; succinate dehydrogenase cytochrome b subunit: BS614_28110.
* Pyruvate => Acetyl-CoA. Acetyl-CoA + Formate <=> CoA + Pyruvate (R00212, EC 2.3.1.54). Catalysed by formate C-acetyltransferase: BS614_23270.
* Pyruvate => (S)-2-Acetolactate. (S)-2-Acetolactate + CO2 <=> 2 Pyruvate (R00226, EC 2.2.1.6). Catalysed by acetolactate synthase I/II/III large subunit: BS614_12685, BS614_13360; acetolactate synthase I/III small subunit: BS614_12690.
* (R)-Acetoin <=> (R,R)-Butane-2,3-diol. (R,R)-Butane-2,3-diol + NAD+ <=> (R)-Acetoin + NADH + H+ (R02946, EC 1.1.1.4). Catalysed by (R,R)-butanediol dehydrogenase / meso-butanediol dehydrogenase / diacetyl reductase: BS614_08545, BS614_17010.
* Diacetyl => (R)-Acetoin. (R)-Acetoin + NAD+ <=> Diacetyl + NADH + H+ (R02855, EC 1.1.1.303). Catalysed by (R,R)-butanediol dehydrogenase / meso-butanediol dehydrogenase / diacetyl reductase: BS614_08545, BS614_17010.
* Butanal => Butanoyl-CoA. Butanal + CoA + NAD+ <=> Butanoyl-CoA + NADH + H+ (R01172, EC 1.2.1.10). Catalysed by acetaldehyde dehydrogenase / alcohol dehydrogenase: BS614_23275.
* Crotonoyl-CoA => Butanoyl-CoA. Butanoyl-CoA + NAD+ <=> Crotonoyl-CoA + NADH + H+ (R01171, EC 1.3.1.44). Catalysed by enoyl-[acyl-carrier protein] reductase / trans-2-enoyl-CoA reductase (NAD+): BS614_26610.
* (S)-3-Hydroxybutanoyl-CoA <=> Acetoacetyl-CoA. (S)-3-Hydroxybutanoyl-CoA + NADP+ <=> Acetoacetyl-CoA + NADPH + H+ (R01976, EC 1.1.1.157). Catalysed by 3-hydroxybutyryl-CoA dehydrogenase: BS614_22325, BS614_25235, BS614_26230.
* meso-2,3-Butanediol <=> (S)-Acetoin. meso-2,3-Butanediol + NAD+ <=> (S)-Acetoin + NADH + H+ (R10504, EC 1.1.1.-). Catalysed by (R,R)-butanediol dehydrogenase / meso-butanediol dehydrogenase / diacetyl reductase: BS614_08545, BS614_17010.

The pathway described above: Butanoate metabolism - Paenibacillus xylanexedens
KEGG pathway pxl00650
Class: Metabolism > Carbohydrate metabolism
